Organism: Ceratophyllum demersum
Source: MapMan bin assignment (PLAZA 5.0)

Genes assigned to this bin (2):
- CDE12G0551
- CDE06G0499

MapMan bin: DNA damage response > nucleotide excision repair (NER) > multi-functional TFIIh complex > core module > subunit TFB4
Identifier: 14.6.3.2.6
Parent bin: DNA damage response > nucleotide excision repair (NER) > multi-functional TFIIh complex > core module
